Glycine biosynthesis in Acinetobacter populi

Class: Amino-acid biosynthesis. Proteins placed by automatic annotation (unreviewed entries).

Sub-pathway: glycine from L-serine
Step 1 of 1: glycine hydroxymethyltransferase (EC 2.1.2.1). Genes: glyA (CAP51_06290, A0A1Z9YYR8)
  (6R)-5,10-methylene-5,6,7,8-tetrahydrofolate + glycine + H2O = (6S)-5,6,7,8-tetrahydrofolate + L-serine [RHEA:15481]
